One subsystem of EMBL GEMs Mycobacterium rhodesiae NBB3, a genome-scale metabolic model of Mycobacterium rhodesiae NBB3: 6 reactions and 8 genes.
The model file names no subsystems; reactions are grouped by the subsystem or pathway that their identifiers have in BiGG, VMH, KEGG or MetaCyc, so a group may be only a fragment of its pathway.

1. Vanillateoxygen oxidoreductase  demethylating, EC 1.14.13.82
   H+ + Nicotinamide adenine dinucleotide - reduced + O2 + Vanillate → Formaldehyde + H2O + Nicotinamide adenine dinucleotide + 3,4-Dihydroxybenzoate  (cytosol)
   Genes: WP_014211933.1 and WP_014213005.1

2. Protocatechuate 3 4 dioxygenase, EC 1.13.11.3
   O2 + 3,4-Dihydroxybenzoate → 2 H+ + Cis,cis-Butadiene-1,2,4-tricarboxylate  (cytosol)
   Genes: WP_014211509.1 and WP_041302176.1

3. MUCCY kt, EC 5.5.1.2
   H+ + Cis,cis-Butadiene-1,2,4-tricarboxylate → 4-Carboxymuconolactone  (cytosol)
   Genes: WP_006247533.1

4. 4CMLCL kt, EC 4.1.1.44
   H+ + 4-Carboxymuconolactone → CO2 + 5-Oxo-4,5-dihydrofuran-2-acetate  (cytosol)
   Genes: WP_014211511.1

5. 3-oxoadipate enol-lactone hydrolase, EC 3.1.1.24
   H2O + 5-Oxo-4,5-dihydrofuran-2-acetate → H+ + 3-Oxoadipate  (cytosol)
   Genes: WP_014211511.1

6. 3-oxoadipate CoA-transferase, EC 2.8.3.6
   Succinyl-CoA + 3-Oxoadipate → 3-Oxoadipyl-CoA + Succinate  (cytosol)
   Genes: WP_014211512.1 and WP_014211513.1

Subsystem: Aromatic Compounds Degradation, B Ketoadipate pathway